Protoheme biosynthesis in Lentibacter algarum

Class: Porphyrin-containing compound metabolism. Proteins placed by automatic annotation (unreviewed entries).

Sub-pathway: protoheme from protoporphyrin-IX
Step 1 of 1: protoporphyrin ferrochelatase (EC 4.98.1.1); coproporphyrin ferrochelatase (EC 4.99.1.9). Genes: hemH (SAMN05444486_10441, A0A1H3MWV4)
  heme b + 2 H(+) = protoporphyrin IX + Fe(2+) [RHEA:22584]
  Fe-coproporphyrin III + 2 H(+) = coproporphyrin III + Fe(2+) [RHEA:49572]
